One subsystem of EMBL GEMs Pediococcus ethanolidurans DSM 22301, a genome-scale metabolic model of Pediococcus ethanolidurans DSM 22301: 6 reactions and 3 genes.
The model file names no subsystems; reactions are grouped by the subsystem or pathway that their identifiers have in BiGG, VMH, KEGG or MetaCyc, so a group may be only a fragment of its pathway.

reaction | equation | compartment | EC | gene rule | PMID
Mevalonate kinase  atp | ATP + R Mevalonate -> ADP + H+ + R 5 Phosphomevalonate | cytosol | 2.7.1.36 | WP_057805666.1 | -
Phosphomevalonate kinase | ATP + R 5 Phosphomevalonate -> ADP + R 5 Diphosphomevalonate | cytosol | 2.7.4.2 | WP_057805668.1 | -
Diphosphomevalonate decarboxylase | ATP + R 5 Diphosphomevalonate -> ADP + CO2 + Isopentenyl diphosphate + Phosphate | cytosol | 4.1.1.33 | WP_057805667.1 | -
Mevalonate kinase  ctp | CTP + R Mevalonate -> CDP + H+ + R 5 Phosphomevalonate | cytosol | 2.7.1.36 | WP_057805666.1 | -
Mevalonate kinase  gtp | GTP + R Mevalonate -> GDP + H+ + R 5 Phosphomevalonate | cytosol | 2.7.1.36 | WP_057805666.1 | -
Mevalonate kinase  utp | UTP + R Mevalonate -> H+ + UDP + R 5 Phosphomevalonate | cytosol | 2.7.1.36 | WP_057805666.1 | -

Genes: WP_057805667.1, WP_057805666.1, WP_057805668.1

Subsystem: Sterol Biosynthesis